EMBL GEMs Campylobacter helveticus ATCC 51209: Alanine and Aspartate Metabolism
Organism: Campylobacter helveticus ATCC 51209
6 reactions and 6 genes.
The model file names no subsystems; reactions are grouped by the subsystem or pathway that their identifiers have in BiGG, VMH, KEGG or MetaCyc, so a group may be only a fragment of its pathway.

- L-Alanine <-> D-Alanine in the cytosol. Alanine racemase (EC 5.1.1.1), encoded by CHELV3228_RS06115.
- 2-Oxoglutarate + L-Alanine <-> L-Glutamate + Pyruvate in the cytosol. L-alanine transaminase (EC 2.6.1.2), encoded by CHELV3228_RS07575.
- 2-Oxoglutarate + L-Aspartate <-> L-Glutamate + Oxaloacetate in the cytosol. Aspartate transaminase (EC 2.6.1.1), encoded by CHELV3228_RS06355.
- L-Asparagine + H2O -> L-Aspartate + Ammonium in the cytosol. L-asparaginase (EC 3.5.1.38), encoded by CHELV3228_RS05595 or WP_082200470.1.
- L-Aspartate -> Fumarate + Ammonium in the cytosol. L-aspartase (EC 4.3.1.1), encoded by CHELV3228_RS08960.
- L-Asparagine + H2O -> L-Aspartate + Ammonium in the periplasm. L-asparaginase (EC 3.5.1.38), encoded by WP_082200470.1.

Genes: CHELV3228_RS06115, CHELV3228_RS07575, CHELV3228_RS05595, WP_082200470.1, CHELV3228_RS08960, CHELV3228_RS06355